Pathway: Folate biosynthesis - Etheostoma spectabile (orangethroat darter)
KEGG pathway esp00790
Organism: Etheostoma spectabile (orangethroat darter) (Eukaryotes > Animals > Fishes > other Teleostei)
Derived from the reference map by orthology, which does not show that the pathway is active here.
Class: Metabolism > Metabolism of cofactors and vitamins

Tetrahydrobiopterin biosynthesis, GTP => BH4 (module M00842, complete in this genome)
1. GTP => Formamidopyrimidine nucleoside triphosphate. GTP + H2O <=> Formamidopyrimidine nucleoside triphosphate (R00428, EC 3.5.4.16). Catalysed by GTP cyclohydrolase IA: gch2 (116671440), gch1 (116687248).
2. Formamidopyrimidine nucleoside triphosphate => 2,5-Diaminopyrimidine nucleoside triphosphate. Formamidopyrimidine nucleoside triphosphate + H2O <=> 2,5-Diaminopyrimidine nucleoside triphosphate + Formate (R05046, EC 3.5.4.16). Catalysed by GTP cyclohydrolase IA: gch2, gch1.
3. 2,5-Diaminopyrimidine nucleoside triphosphate <=> 2,5-Diamino-6-(5'-triphosphoryl-3',4'-trihydroxy-2'-oxopentyl)-amino-4-oxopyrimidine (R05048, EC 3.5.4.16). Catalysed by GTP cyclohydrolase IA: gch2, gch1.
4. 2,5-Diamino-6-(5'-triphosphoryl-3',4'-trihydroxy-2'-oxopentyl)-amino-4-oxopyrimidine => 7,8-Dihydroneopterin 3'-triphosphate. 7,8-Dihydroneopterin 3'-triphosphate + H2O <=> 2,5-Diamino-6-(5'-triphosphoryl-3',4'-trihydroxy-2'-oxopentyl)-amino-4-oxopyrimidine (R04639, EC 3.5.4.16). Catalysed by GTP cyclohydrolase IA: gch2, gch1.
5. 7,8-Dihydroneopterin 3'-triphosphate => 6-Pyruvoyltetrahydropterin. 7,8-Dihydroneopterin 3'-triphosphate <=> 6-Pyruvoyltetrahydropterin + Triphosphate (R04286, EC 4.2.3.12). Catalysed by 6-pyruvoyltetrahydropterin/6-carboxytetrahydropterin synthase: pts (116703394).
6. 6-Pyruvoyltetrahydropterin => Tetrahydrobiopterin. Tetrahydrobiopterin + 2 NADP+ <=> 6-Pyruvoyltetrahydropterin + 2 NADPH + 2 H+ (R08208, EC 1.1.1.153). Catalysed by sepiapterin reductase: spra (116704064).

Tetrahydrofolate biosynthesis, GTP => THF (module M00126, partly present)
1. GTP => Formamidopyrimidine nucleoside triphosphate. Reaction R00428 (gch2, gch1), as in step 1 of module M00842.
2. Formamidopyrimidine nucleoside triphosphate => 2,5-Diaminopyrimidine nucleoside triphosphate. Reaction R05046 (gch2, gch1), as in step 2 of module M00842.
3. 2,5-Diaminopyrimidine nucleoside triphosphate => 2,5-Diamino-6-(5'-triphosphoryl-3',4'-trihydroxy-2'-oxopentyl)-amino-4-oxopyrimidine. Reaction R05048 (gch2, gch1), as in step 3 of module M00842.
4. 2,5-Diamino-6-(5'-triphosphoryl-3',4'-trihydroxy-2'-oxopentyl)-amino-4-oxopyrimidine => 7,8-Dihydroneopterin 3'-triphosphate. Reaction R04639 (gch2, gch1), as in step 4 of module M00842.
5. 7,8-Dihydroneopterin 3'-triphosphate => Dihydroneopterin phosphate. Reaction R04638. No gene is listed for this step.
6. Dihydroneopterin phosphate => 7,8-Dihydroneopterin. Reaction R04621. No gene is listed for this step.
Alternative to steps 5-6: 7,8-Dihydroneopterin 3'-triphosphate => 7,8-Dihydroneopterin. 7,8-Dihydroneopterin 3'-triphosphate + 3 H2O <=> 7,8-Dihydroneopterin + 3 Orthophosphate (R04620, EC 3.1.3.1). Catalysed by alkaline phosphatase: alpl (116688072), alpi.1 (116695468), alpi.2 (116695470).
7. 7,8-Dihydroneopterin => 6-(Hydroxymethyl)-7,8-dihydropterin. Reaction R03504. No gene is listed for this step.
8. 6-(Hydroxymethyl)-7,8-dihydropterin => 6-Hydroxymethyl-7,8-dihydropterin diphosphate. Reaction R03503. No gene is listed for this step.
9. From the product of step 7: 6-(Hydroxymethyl)-7,8-dihydropterin => Dihydropteroate. Reaction R03066. No gene is listed for this step.
10. From the product of step 8: 6-Hydroxymethyl-7,8-dihydropterin diphosphate => Dihydropteroate. Reaction R03067. No gene is listed for this step.
11. Dihydropteroate => Dihydrofolate. ATP + Dihydropteroate + L-Glutamate <=> ADP + Orthophosphate + Dihydrofolate (R02237, EC 6.3.2.17). Catalysed by folylpolyglutamate synthase: fpgs (116704047).
12. Dihydrofolate <=> Tetrahydrofolate. Tetrahydrofolate + NAD+ <=> Dihydrofolate + NADH + H+ (R00936, EC 1.5.1.3). Catalysed by dihydrofolate reductase: dhfr (116692171), zgc:153031 (116694084). Alternatively: Tetrahydrofolate + NADP+ <=> Dihydrofolate + NADPH + H+ (R00939, EC 1.5.1.3). Catalysed by dihydrofolate reductase: dhfr, zgc:153031.

Molybdenum cofactor biosynthesis, GTP => molybdenum cofactor (module M00880, partly present)
1. GTP => (8S)-3',8-Cyclo-7,8-dihydroguanosine 5'-triphosphate. GTP + S-Adenosyl-L-methionine + Reduced acceptor <=> (8S)-3',8-Cyclo-7,8-dihydroguanosine 5'-triphosphate + 5'-Deoxyadenosine + L-Methionine + Acceptor (R09394, EC 4.1.99.22). Catalysed by GTP 3',8-cyclase / cyclic pyranopterin monophosphate synthase: mocs1 (116670245).
2. (8S)-3',8-Cyclo-7,8-dihydroguanosine 5'-triphosphate => Precursor Z. (8S)-3',8-Cyclo-7,8-dihydroguanosine 5'-triphosphate + H2O <=> Precursor Z + Diphosphate (R11372, EC 4.6.1.17). Catalysed by GTP 3',8-cyclase / cyclic pyranopterin monophosphate synthase: mocs1.
3. Precursor Z => Molybdopterin. Reaction R09395. No gene is listed for this step.
4. Molybdopterin => Adenylated molybdopterin. ATP + Molybdopterin <=> Diphosphate + Adenylated molybdopterin (R09726, EC 2.7.7.75). Catalysed by gephyrin: gphna (116669957), gphnb (116706080).
5. Adenylated molybdopterin => Molybdoenzyme molybdenum cofactor. Adenylated molybdopterin + Molybdate <=> Molybdoenzyme molybdenum cofactor + AMP + H2O (R09735, EC 2.10.1.1). Catalysed by gephyrin: gphna, gphnb.

Further reactions
7,8-Dihydroneopterin 3'-triphosphate => 6-Carboxy-5,6,7,8-tetrahydropterin. 7,8-Dihydroneopterin 3'-triphosphate + H2O <=> 6-Carboxy-5,6,7,8-tetrahydropterin + Acetaldehyde + Triphosphate (R09959, EC 4.1.2.50). Catalysed by 6-pyruvoyltetrahydropterin/6-carboxytetrahydropterin synthase: pts.
Dihydrofolate <=> Folate. Dihydrofolate + NAD+ <=> Folate + NADH + H+ (R02235, EC 1.5.1.3). Catalysed by dihydrofolate reductase: dhfr, zgc:153031.
Folate => Tetrahydrofolate. Tetrahydrofolate + 2 NAD+ <=> Folate + 2 NADH + 2 H+ (R00937, EC 1.5.1.3). Catalysed by dihydrofolate reductase: dhfr, zgc:153031.
Tetrahydrofolate <=> THF-L-glutamate. ATP + Tetrahydrofolate + L-Glutamate <=> ADP + Orthophosphate + THF-L-glutamate (R00942, EC 6.3.2.17). Catalysed by folylpolyglutamate synthase: fpgs.
Folate => Tetrahydrofolate. Tetrahydrofolate + 2 NADP+ <=> Folate + 2 NADPH + 2 H+ (R00940, EC 1.5.1.3). Catalysed by dihydrofolate reductase: dhfr, zgc:153031.
Dihydrofolate <=> Folate. Dihydrofolate + NADP+ <=> Folate + NADPH + H+ (R02236, EC 1.5.1.3). Catalysed by dihydrofolate reductase: dhfr, zgc:153031.
6-Pyruvoyltetrahydropterin => 6-Lactoyl-5,6,7,8-tetrahydropterin. 6-Lactoyl-5,6,7,8-tetrahydropterin + NADP+ <=> 6-Pyruvoyltetrahydropterin + NADPH + H+ (R04285, EC 1.1.1.184, 1.1.1.21). Catalysed by aldehyde reductase: akr1b1.2 (116673259); carbonyl reductase 1: cbr1 (116705075).
6-Lactoyl-5,6,7,8-tetrahydropterin => Tetrahydrobiopterin. Tetrahydrobiopterin + NADP+ <=> 6-Lactoyl-5,6,7,8-tetrahydropterin + NADPH + H+ (R01813, EC 1.1.1.153). Catalysed by sepiapterin reductase: spra.
Tetrahydrobiopterin => 4a-Hydroxytetrahydrobiopterin. L-Phenylalanine + Tetrahydrobiopterin + Oxygen <=> L-Tyrosine + 4a-Hydroxytetrahydrobiopterin (R07211, EC 1.14.16.1). Catalysed by phenylalanine-4-hydroxylase: pah (116673355).
4a-Hydroxytetrahydrobiopterin => Dihydrobiopterin. 4a-Hydroxytetrahydrobiopterin <=> Dihydrobiopterin + H2O (R04734, EC 4.2.1.96). Catalysed by 4a-hydroxytetrahydrobiopterin dehydratase: pcbd1 (116683581), 116700745.
Dihydrobiopterin <=> Tetrahydrobiopterin. Dihydrobiopterin + NADH + H+ <=> Tetrahydrobiopterin + NAD+ (R01793, EC 1.5.1.34). Catalysed by dihydropteridine reductase: qdpra (116696945).
Tetrahydrobiopterin => 4a-Hydroxytetrahydrobiopterin. L-Tyrosine + Tetrahydrobiopterin + Oxygen <=> 3,4-Dihydroxy-L-phenylalanine + 4a-Hydroxytetrahydrobiopterin (R07212, EC 1.14.16.2). Catalysed by tyrosine 3-monooxygenase: th2 (116673350), th (116693998).
Tetrahydrobiopterin => 4a-Hydroxytetrahydrobiopterin. L-Tryptophan + Tetrahydrobiopterin + Oxygen <=> 5-Hydroxy-L-tryptophan + 4a-Hydroxytetrahydrobiopterin (R07213, EC 1.14.16.4). Catalysed by tryptophan 5-monooxygenase: 116679171, 116686028, tph1a (116693678).
Dihydrobiopterin <=> Tetrahydrobiopterin. Dihydrobiopterin + NADPH + H+ <=> Tetrahydrobiopterin + NADP+ (R01794, EC 1.5.1.34). Catalysed by dihydropteridine reductase: qdpra.
7,8-Dihydrobiopterin => Tetrahydrobiopterin. Tetrahydrobiopterin + NADP+ <=> 7,8-Dihydrobiopterin + NADPH + H+ (R11765, EC 1.5.1.3). Catalysed by dihydrofolate reductase: dhfr, zgc:153031.
Sepiapterin => 7,8-Dihydrobiopterin. 7,8-Dihydrobiopterin + NADP+ <=> Sepiapterin + NADPH + H+ (R02975, EC 1.1.1.153, 1.1.1.184). Catalysed by sepiapterin reductase: spra; carbonyl reductase 1: cbr1.
6-Pyruvoyltetrahydropterin => 6-(1'-Hydroxy-2'-oxopropyl)-tetrahydropterin. 6-(1'-Hydroxy-2'-oxopropyl)-tetrahydropterin + NADP+ <=> 6-Pyruvoyltetrahydropterin + NADPH + H+ (R11763, EC 1.1.1.153). Catalysed by sepiapterin reductase: spra.
6-(1'-Hydroxy-2'-oxopropyl)-tetrahydropterin => Tetrahydrobiopterin. Tetrahydrobiopterin + NADP+ <=> 6-(1'-Hydroxy-2'-oxopropyl)-tetrahydropterin + NADPH + H+ (R11764, EC 1.1.1.21). Catalysed by aldehyde reductase: akr1b1.2.
Molybdoenzyme molybdenum cofactor => Thio-molybdenum cofactor. Molybdoenzyme molybdenum cofactor + L-Cysteine + Reduced acceptor + H+ <=> Thio-molybdenum cofactor + L-Alanine + H2O + Acceptor (R11583, EC 2.8.1.9). Catalysed by molybdenum cofactor sulfurtransferase: mocos (116675707).
THF-polyglutamate <=> THF-polyglutamate. ATP + THF-polyglutamate(n) + L-Glutamate <=> ADP + Orthophosphate + THF-polyglutamate(n+1) (R04241, EC 6.3.2.17). Catalysed by folylpolyglutamate synthase: fpgs.
THF-polyglutamate => Tetrahydrofolate. THF-polyglutamate + (n-1) H2O <=> Tetrahydrofolate + (n-1) L-Glutamate (R04242, EC 3.4.19.9). Catalysed by gamma-glutamyl hydrolase: ggh (116671953), zgc:171566 (116688492), gghl (116689222).

Modules complete in this genome
Tetrahydrobiopterin biosynthesis, GTP => BH4 (M00842)
